Organism: Acetomicrobium hydrogeniformans ATCC BAA-1850. Proteins placed by automatic annotation (unreviewed entries).

Sub-pathway: dUMP from dCTP (dUTP route)
Step 1 of 2: dCTP deaminase (EC 3.5.4.13). Genes: dcd (HMPREF1705_02792, A0A0T5XB66)
  dCTP + H2O + H(+) = dUTP + NH4(+) [RHEA:22680]
Step 2 of 2: dUTP diphosphatase (EC 3.6.1.23). Genes: dut (HMPREF1705_03196, A0A0T5XCB6)
  dUTP + H2O = dUMP + diphosphate + H(+) [RHEA:10248]

Pathway: dUMP biosynthesis (pyrimidine metabolism) in Acetomicrobium hydrogeniformans ATCC BAA-1850.
